Organism: Desulfobacula toluolica Tol2. Proteins placed by automatic annotation (unreviewed entries).

Sub-pathway: (R)-pantoate from 3-methyl-2-oxobutanoate
Step 1 of 2: 3-methyl-2-oxobutanoate hydroxymethyltransferase (EC 2.1.2.11). Genes: panB (TOL2_C43670, K0NQW1)
  (6R)-5,10-methylene-5,6,7,8-tetrahydrofolate + 3-methyl-2-oxobutanoate + H2O = 2-dehydropantoate + (6S)-5,6,7,8-tetrahydrofolate [RHEA:11824]

Sub-pathway: (R)-pantothenate from (R)-pantoate and beta-alanine
Step 1 of 1: pantoate--beta-alanine ligase (AMP-forming) (EC 6.3.2.1). Genes: panC (TOL2_C43805, K0NQY2)
  (R)-pantoate + beta-alanine + ATP = (R)-pantothenate + AMP + diphosphate + H(+) [RHEA:10912]

Pathway: (R)-pantothenate biosynthesis (cofactor biosynthesis) in Desulfobacula toluolica Tol2.
